Trehalose degradation II

Organism: Fraxinus excelsior (European ash)
Source: Plant Reactome R-FEX-1119601; GO: trehalose catabolic process (GO:0005993)

Inferred computationally, by protein orthology, from the curated rice pathway; names of forms and residue numbers follow that pathway's proteins.

Part of: Carbohydrate metabolism

Steps in order:

Reaction 1: alpha,alpha-trehalase
Inputs: H2O + alpha,alpha'-trehalose
Outputs: 2 beta-D-glucose
Takes place in: cytosol
Catalyst: FRAEX38873_v2_000182410, alpha,alpha-trehalase activity (EC 3.2.1.28)
Where:
  beta-D-glucose = D-glucopyranose
Leads to: step 2

Reaction 2: Glucokinase
Inputs: beta-D-glucose + ATP
Outputs: beta-D-glucose-6-phosphate + ADP + H+
Takes place in: cytosol
Catalyst: glucokinase, glucokinase activity (EC 2.7.1.2)
Where:
  glucokinase = any of Homologues of hexokinase 3 (LOC_OS01G71320), FRAEX38873_v2_000265460
  Homologues of hexokinase 3 (LOC_OS01G71320) = any of FRAEX38873_v2_000056660, FRAEX38873_v2_000111170

Members (4): FRAEX38873_v2_000056660, FRAEX38873_v2_000111170, FRAEX38873_v2_000182410, FRAEX38873_v2_000265460